One subsystem of Path2Models BMID000000140437, a genome-scale metabolic model of Thermotoga sp. (strain RQ2): 2 reactions and 1 gene.
The model assigns no subsystems; reactions are grouped by the KEGG pathway of their KEGG reaction, so a group may be only a fragment of its pathway. Arrows are two-way because the pipeline did not curate directions.

reaction | equation | compartment | EC | gene rule | PMID
R07771 | AMP + a [lipoyl-carrier protein] N6-lipoyl-L-lysine ⇌ lipoyl-AMP(1-) + apoprotein | intracellular | 2.7.7.63 | TRQ2_0220 | -
ATP:lipoate adenylyltransferase | H(+) + lipoate + ATP ⇌ diphosphate(3-) + lipoyl-AMP(1-) | intracellular | 2.7.7.63 | TRQ2_0220 | -

Subsystem: Lipoic acid metabolism